Lipoprotein biosynthesis (signal peptide cleavage) in Kushneria phyllosphaerae

Class: Protein modification. Proteins placed by automatic annotation (unreviewed entries).

Other members. Genes: lspA (KSP9073_01175, A0A2R8CJX4)
